Clusters of the STRING functional association network
Organism: Vibrio mediterranei

Formate dehydrogenase (NAD+) activity, and ACT domain: purU, fdhF_1, fdhF_2, fdhB1, fdoI
Oxaloacetate decarboxylase activity, and Malic enzyme activity: ldhA, oadG, SBO09989.1, gcdB, maeA, maeB
Malate synthase, and Isocitrate lyase family: glcB_1, SBO08842.1, SBO10112.1, aceB, pucG
Propanoate metabolism, and Radical SAM superfamily: SBO07973.1, mmsA_1, csdA_1, bssA_1, ackA_1, mmsA_2, iolA, SBO08632.1, fsaA_1, bssD_1, csdB, SBO08774.1, xsc, eutD, garR_2, fsaA_2, bssD_2, hpdB, glcB_3, adhE_1, buk2, pta_1, adhE_2, ackA_2, pta_2, adhE_3, pflB, pflA_2, nifJ, bssD_3, bssA_2, mmsA_3, prpC, acsA_2, acyP, acs, acuI
Propanoate metabolism, and Glycyl-radical enzyme activating activity: SBO07973.1, mmsA_1, bssA_1, mmsA_2, iolA, fsaA_1, bssD_1, csdB, garR_2, fsaA_2, bssD_2, hpdB, adhE_1, adhE_2, adhE_3, pflB, pflA_2, bssD_3, bssA_2, mmsA_3, prpC, acsA_2, acs, acuI
Propanoate metabolism: SBO07973.1, mmsA_1, bssA_1, mmsA_2, iolA, garR_2, adhE_1, adhE_3, mmsA_3, prpC, acsA_2, acs, acuI
Acetyl-coenzyme A synthetase N-terminus, and Citrate synthase activity: mmsA_2, adhE_3, prpC, acsA_2, acs
Pyruvate formate lyase-like, and Glycyl-radical enzyme activating activity: fsaA_1, bssD_1, csdB, fsaA_2, bssD_2, hpdB, adhE_2, pflB, pflA_2, bssD_3, bssA_2
Pyruvate formate lyase-like, and Carbon utilization: adhE_2, pflB, pflA_2, bssD_3, bssA_2
Taurine and hypotaurine metabolism: ackA_1, xsc, eutD, ackA_2, pta_2
Mixed, incl. Fatty acid degradation, and Enoyl-CoA hydratase/isomerase: SBO08146.1, etfA, etfB, SBO08260.1, mmsB_2, fadB_1, paaF_1, acdA_1, SBO08267.1, acdA_2, SBO08270.1, paaF_2, yngG, fadD_1, fadJ, fadI, echA8, SBO09872.1, SBO10146.1, SBO10255.1, fadD_2, alkJ, lcfB, calB_3, tesB, lplT, acsA_1, ctfB, ctfA, thlA_1, phbB, thlA_2, fadE_1, fadE_2, murI, fadA, fadB_2
Mixed, incl. Valine, leucine and isoleucine degradation, and Enoyl-CoA hydratase/isomerase: SBO08146.1, etfA, etfB, SBO08260.1, mmsB_2, fadB_1, paaF_1, acdA_1, SBO08267.1, acdA_2, SBO08270.1, paaF_2, yngG, fadJ, fadI, echA8, SBO09872.1, tesB, acsA_1, ctfB, ctfA, thlA_1, phbB, thlA_2, fadE_1, fadE_2, murI, fadA, fadB_2
Mixed, incl. Lipid oxidation, and Enoyl-CoA hydratase/isomerase: mmsB_2, fadB_1, paaF_1, acdA_1, SBO08267.1, acdA_2, SBO08270.1, paaF_2, yngG, fadJ, fadI, echA8, acsA_1, ctfB, ctfA, thlA_1, phbB, thlA_2, fadE_1, fadE_2, fadA, fadB_2
Lipid oxidation, and Coenzyme A transferase: SBO08267.1, fadJ, fadI, echA8, acsA_1, ctfB, ctfA, thlA_1, phbB, thlA_2, fadE_1, fadE_2, fadA, fadB_2
Lipid oxidation: SBO08267.1, fadJ, fadI, fadE_1, fadE_2, fadB_2
Small ribosomal subunit, and Ribosome: rpsN, rpsP, rpsB, rpsG, rpsL
Coenzyme A transferase, and acetyl-CoA C-acetyltransferase activity: acsA_1, ctfB, ctfA, thlA_1, phbB, thlA_2
Branched-chain amino acid catabolic process, and Acyl-CoA dehydrogenase, C-terminal domain: mmsB_2, fadB_1, paaF_1, acdA_1, acdA_2, SBO08270.1, paaF_2, yngG
Long-chain fatty acid metabolic process, and Transmembrane secretion effector: fadD_1, SBO10146.1, SBO10255.1, fadD_2, lplT
Fatty acid biosynthesis, and Phosphopantetheine attachment site: fabV, fabH_1, fabG_1, crtF, SBO09236.1, SBO09237.1, aas, acpP_1, acpXL, yciB_1, bclA, SBO09243.1, icaA_1, SBO09246.1, lolA_1, SBO09248.1, SBO09249.1, fabF_1, SBO09251.1, fabG_2, fabF_2, fabF_3, fabG_4, fabD, fabH1, accD_1, fabB, accD_2, fabA, fabH_2, fabV-2, accA, accC, accB
Fatty acid biosynthesis: fabH_1, fabG_1, fabF_1, fabG_2, fabF_2, fabF_3, fabG_4, fabD, fabH1, accD_1, fabB, accD_2, fabA, fabH_2, accA, accC, accB
3-oxoacyl-[acyl-carrier-protein] synthase activity, and Fatty acid elongation: fabH_1, fabF_1, fabG_2, fabF_2, fabF_3, fabG_4, fabD, fabH1
acetyl-CoA carboxylase complex: accD_1, accD_2, fabH_2, accA, accC, accB
Mixed, incl. Phosphopantetheine attachment site, and HotDog domain superfamily: SBO09237.1, aas, acpP_1, acpXL, yciB_1, bclA, SBO09243.1, icaA_1, SBO09246.1, lolA_1, SBO09248.1, SBO09249.1, SBO09251.1
Mixed, incl. Phosphopantetheine attachment site, and acetyl-CoA biosynthetic process from acetate: SBO09237.1, aas, acpP_1, acpXL, yciB_1, bclA, SBO09243.1
Mixed, incl. Outer membrane lipoprotein carrier protein LolA, and FabA-like domain: SBO09246.1, lolA_1, SBO09248.1, SBO09249.1, SBO09251.1
Glutathione metabolism, and Cellular oxidant detoxification: trxC, msrAB_1, ggt_1, katA, msrAB_2, ahpF, ahpC_1, ahpC_2, sspA_1, SBO09378.1, sodB, pepD, msrA, gshA, gshB, fur, msrB, tpx, katG_2, dsbD_1, stoA, bdbD, SBO11172.1, ggt_2, pepN, trxB, SBO12261.1, tsaA_1, pepB, dsbD_2, gor, sspA_3, ftnA, pepA, trxA_2
Cellular oxidant detoxification, and Oxidoreductase activity, acting on a sulfur group of donors, disulfide as acceptor: trxC, msrAB_1, katA, msrAB_2, ahpF, ahpC_1, ahpC_2, SBO09378.1, sodB, msrA, fur, msrB, tpx, katG_2, dsbD_1, stoA, bdbD, trxB, tsaA_1, dsbD_2, ftnA, trxA_2
Peroxidase, and Response to superoxide: trxC, katA, ahpF, ahpC_1, sodB, fur, tpx, katG_2, trxB, tsaA_1, trxA_2
Peroxidase, and Response to superoxide: katA, ahpF, ahpC_1, sodB, tpx, katG_2
Thioredoxin-like domain, and Response to superoxide: trxC, fur, trxB, tsaA_1, trxA_2
Peptide methionine sulfoxide reductase, and SelR domain: msrAB_1, msrAB_2, msrA, msrB, dsbD_2
Glutathione metabolism: ggt_1, sspA_1, pepD, gshA, gshB, SBO11172.1, ggt_2, pepN, SBO12261.1, pepB, gor, sspA_3, pepA
Glutathione biosynthesis, and Cytosol aminopeptidase family, catalytic domain: gshA, gshB, pepN, pepB, pepA
Glutathione metabolism: sspA_1, SBO11172.1, SBO12261.1, gor, sspA_3
Sulfur metabolism, and Selenocompound metabolism: patB_1, cysK_1, mdeA_1, sseA, patB_2, metA, cysS, patB_4, cysD, cysN, sdcS_1, cysC, luxS, metK, cysK_2, metC, metE, cysM, mdeA_2, tcyP, mtnN, metH, metB, metF, cysQ, cysE, glpE, cysH, cysI, cysJ_2
Cysteine and methionine metabolism: patB_1, cysK_1, mdeA_1, patB_2, metA, cysS, patB_4, luxS, metK, cysK_2, metC, metE, cysM, mdeA_2, mtnN, metH, metB, metF, cysE
Selenocompound metabolism, and Cysteine synthase activity: patB_1, cysK_1, mdeA_1, patB_2, metA, patB_4, metK, metC, metE, cysM, mdeA_2, metH, metB, metF
Methionine metabolic process, and Transsulfuration: mdeA_1, metA, metK, metE, mdeA_2, metH, metF
Cysteine synthase activity, and Transsulfuration: cysK_1, patB_4, metC, cysM, metB
